2596942.3 (emmamglass/ProbioticsAndWomensHealth): Arginine and proline metabolism
Organism: Enorma shizhengliae
17 reactions and 20 genes.
The model file names no subsystems; reactions are grouped by the subsystem or pathway that their identifiers have in BiGG, VMH, KEGG or MetaCyc, so a group may be only a fragment of its pathway.
Identifiers like thq:T2812B_07765 are KEGG genes, often of other species, which seem to stand in for this genome's matching genes.

reaction | equation | compartment | EC | gene rule | PMID
L-erythro-4-Hydroxyglutamate:2-oxoglutarate aminotransferase | 2-Oxoglutarate + (2S,4R)-2-amino-4-hydroxypentanedioate ⇌ L-Glutamate + (2R)-2-hydroxy-4-oxopentanedioate | cytosol | 2.6.1.1, 2.6.1.23 | thq:T2812B_07765 or caer:CSV91_07405 | -
2-N-acetyl-L-ornithine:2-oxoglutarate 5-aminotransferase | N-Acetylornithine + 2-Oxoglutarate ⇌ 2-Acetamido-5-oxopentanoate + L-Glutamate | cytosol | 2.6.1.11 | caer:CSV91_05630 | -
4-(Glutamylamino)butanoate amidohydrolase | gamma-Glutamyl-GABA + H2O ⇌ GABA + L-Glutamate | cytosol | 3.5.1.94 | pgz:C2E15_13345 | -
ATP-L-glutamate 5-phosphotransferase | ATP + L-Glutamate ⇌ ADP + L-Glutamyl 5-phosphate | cytosol | 2.7.2.11 | caer:CSV91_03990 | -
Glutamate-5-Semialdehyde Dehydrogenase, Glyoxysome | L-Glutamyl 5-phosphate + NADPH + H+ → L-Glutamate5-semialdehyde + NADP + Phosphate | cytosol | 1.2.1.41 | caer:CSV91_03980 | -
Amino-Acid N-Acetyltransferase | Acetyl-CoA + L-Glutamate → CoA + H+ + N-Acetyl-L-glutamate | cytosol | 2.3.1.1 | malk:MalAC0309_2660 or caer:CSV91_05640 | -
ACETYLGLUTKIN-RXN | N-Acetyl-L-glutamate + ATP ⇌ n-acetylglutamyl-phosphate + ADP | cytosol | 2.7.2.8 | caer:CSV91_05635 | -
N-Acetyl-G-Glutamyl-Phosphate Reductase, Irreversible, Mitochondrial | NADPH + H+ + n-acetylglutamyl-phosphate ⇌ NADP + Phosphate + 2-Acetamido-5-oxopentanoate | cytosol | 1.2.1.38 | caer:CSV91_05645 | -
2-N-acetyl-L-ornithine:L-glutamate N-acetyltransferase | L-Glutamate + N-Acetylornithine ⇌ Ornithine + N-Acetyl-L-glutamate | cytosol | 2.3.1.35 | caer:CSV91_05640 | -
Carbamoyl-phosphate:L-ornithine carbamoyltransferase | Ornithine + Carbamoylphosphate → Phosphate + H+ + Citrulline | cytosol | 2.1.3.3 | stq:Spith_0607 or shi:Shel_00840 | -
1-pyrroline-5-carboxylate reductase | L-Proline + NADP ⇌ 1-Pyrroline-5-carboxylate + NADPH + 2 H+ | cytosol | 1.5.1.2 | caer:CSV91_09155 or tphg:FUT81_06700 | -
1-pyrroline-5-carboxylate reductase | NAD + L-Proline ⇌ NADH + 2 H+ + 1-Pyrroline-5-carboxylate | cytosol | 1.5.1.2 | caer:CSV91_09155 or tphg:FUT81_06700 | -
HPROa | trans-4-Hydroxy-L-proline + NAD ⇌ 3-Hydroxy-L-1-pyrroline-5-carboxylate + NADH + 2 H+ | cytosol | 1.5.1.2 | caer:CSV91_09155 or tphg:FUT81_06700 | -
L-hydroxyproline dehydrogenase (NADP) | NADP + trans-4-Hydroxy-L-proline ⇌ NADPH + 2 H+ + 3-Hydroxy-L-1-pyrroline-5-carboxylate | cytosol | 1.5.1.2 | caer:CSV91_09155 or tphg:FUT81_06700 | -
ARGININE-DEIMINASE-RXN | L-Arginine + H2O → NH3 + Citrulline | cytosol | 3.5.3.6 | amic:Ami3637_09000 or caer:CSV91_01460 | -
4-Guanidinobutanamide amidohydrolase | 4-Guanidinobutanamide + H2O → 4-Guanidinobutanoate + NH3 | cytosol | 3.5.1.4 | lagg:B0E33_10030 or vei:Veis_0353 | -
Proline Racemase | L-Proline → D-Proline | cytosol | 5.1.1.4 | apra:G3A50_21160 or hdi:HDIA_0807 | -

Genes: thq:T2812B_07765, caer:CSV91_07405, caer:CSV91_09155, tphg:FUT81_06700, caer:CSV91_05630, caer:CSV91_05635, caer:CSV91_03980, amic:Ami3637_09000, caer:CSV91_01460, lagg:B0E33_10030, vei:Veis_0353, apra:G3A50_21160, hdi:HDIA_0807, pgz:C2E15_13345, caer:CSV91_05645, caer:CSV91_03990, malk:MalAC0309_2660, caer:CSV91_05640, stq:Spith_0607, shi:Shel_00840